Organism: Arabidopsis lyrata

Inferred computationally, by protein orthology, from the curated rice pathway; names of forms and residue numbers follow that pathway's proteins.

Steps, following the curated links (steps without a link are placed after those that make their inputs):

Step 1: Branched-chain amino acid aminotransferase
Equation: 2OG + L-Val -> KIV + L-Glu
Location: cytosol
Catalyst: Homologues of cytokinin-O-glucosyltransferase 2 (LOC_OS04G25800.1), branched-chain-amino-acid:2-oxoglutarate transaminase activity (EC 2.6.1.42)
Where:
  2OG = 2-oxoglutarate(2-)
  L-Val = L-valine zwitterion
  KIV = 3-methyl-2-oxobutanoate
  L-Glu = L-glutamate(1-)
  Homologues of cytokinin-O-glucosyltransferase 2 (LOC_OS04G25800.1) = any of LOC9312058, LOC9301055
Follows, from another pathway: dihydroxy-acid dehydratase
Next: step 2

Step 2: 3-methyl-2-oxobutanoate hydroxymethyltransferase
Equation: 5,10-methylene-THF + KIV + H2O -> 2-dehydropantoate + THF
Location: cytosol
Catalyst: Homologues of 3-methyl-2-oxobutanoate hydroxymethyltransferase (LOC_OS01G12560.1), 3-methyl-2-oxobutanoate hydroxymethyltransferase activity (EC 2.1.2.11)
Where:
  5,10-methylene-THF = (6R)-5,10-methylenetetrahydrofolic acid
  2-dehydropantoate = 2-dehydropantoic acid
  THF = (6S)-5,6,7,8-tetrahydrofolate(2-)
  Homologues of 3-methyl-2-oxobutanoate hydroxymethyltransferase (LOC_OS01G12560.1) = any of scaffold_403565.1, LOC9314456

Step 3: Pantoate--beta-alanine ligase
Equation: L-pantoate + b-Ala + ATP -> PanK + PPi + AMP
Location: cytosol
Catalyst: LOC9301757, pantoate-beta-alanine ligase activity (EC 6.3.2.1)
Where:
  L-pantoate = (R)-pantoate
  b-Ala = beta-alanine zwitterion
  PanK = (R)-pantothenate
Leads on, in another pathway, to: Pantothenate kinase

Members (5): LOC9301055, LOC9301757, LOC9312058, LOC9314456, scaffold_403565.1

Pathway: Pantothenate biosynthesis II
Plant Reactome R-ALY-1119544; GO: pantothenate biosynthetic process (GO:0015940)

Part of: Cofactor biosyntheses